# Other types of O-glycan biosynthesis - Mycobacterium ostraviense
KEGG pathway mot00514
Organism: Mycobacterium ostraviense (Prokaryotes > Bacteria > Actinomycetota > Mycobacterium)
Projected from a reference pathway through KEGG orthologs, so not all of it need apply to this organism.
Only part of this genome's gene assignments is listed here.
Class: Metabolism > Glycan biosynthesis and metabolism

Reactions
- Dolichyl phosphate D-mannose + [Protein]-L-serine <=> Dolichyl phosphate + G13027 (R07620, EC 2.4.1.109). Catalysed by dolichyl-phosphate-mannose-protein mannosyltransferase: LTS72_02795.
